AGORA2 Flavobacterium cheniae DSM 22462, a genome-scale metabolic model of Flavobacterium cheniae DSM 22462: subsystems with one or two reactions

Tyrosine metabolism
1. Tyrosine Transaminase (TYRTA), EC 2.6.1.1, 2.6.1.5, 2.6.1.57, 2.6.1.9
   2-Oxoglutarate + L-tyrosine <=> 3-(4-hydroxyphenyl)pyruvate + L-glutamate  (cytosol)
   Genes: (Flavobacterium_cheniae_DSM_22462__.RAST.CDS.1138 or Flavobacterium_cheniae_DSM_22462__.RAST.CDS.989 or Flavobacterium_cheniae_DSM_22462__.RAST.CDS.2312) or (Flavobacterium_cheniae_DSM_22462__.RAST.CDS.426 and unknown gene)
2. 4-Hydroxyphenylpyruvate:Oxygen Oxidoreductase (34HPPOR), EC 1.13.11.27
   3-(4-hydroxyphenyl)pyruvate + O2 => CO2 + homogentisate  (cytosol)
   Genes: Flavobacterium_cheniae_DSM_22462__.RAST.CDS.1650

Carbon fixation pathways in prokaryotes
1. 3-Hydroxypropionyl-CoA hydro-lyase (3HPCOAHL)
   3-hydroxypropanoyl-CoA(4-) <=> H2O + acryloyl-CoA(4-)  (cytosol)
   Genes: Flavobacterium_cheniae_DSM_22462__.RAST.CDS.1467

Aminobenzoate degradation
1. 4-Nitrophenyl phosphate phosphohydrolase (4NTPPH2), EC 3.1.3.1, 3.1.3.2, 3.1.3.41
   4-nitrophenyl phosphate(2-) + H2O => H+ + phosphate + 4-Hydroxynitrobenzene, p-Nitrophenol  (cytosol)
   Genes: Flavobacterium_cheniae_DSM_22462__.RAST.CDS.1697 or Flavobacterium_cheniae_DSM_22462__.RAST.CDS.802 or Flavobacterium_cheniae_DSM_22462__.RAST.CDS.1243
2. Acylamide aminohydrolase (BZAMAH), EC 3.5.1.4
   Benzamide + H2O => benzoate + Ammonium  (cytosol)
   Genes: Flavobacterium_cheniae_DSM_22462__.RAST.CDS.1687

Pentose and glucuronate interconversions
1. arabinose-5-phosphate isomerase (A5PISO), EC 5.3.1.13
   D-ribulose 5-phosphate(2-) <=> D-Arabinose 5-phosphate  (cytosol)
   Genes: Flavobacterium_cheniae_DSM_22462__.RAST.CDS.1915

Glutathione metabolism
1. Alanyl Aminopeptidase (Cys-Gly) (AMPTASECG), EC 3.4.11.1, 3.4.11.2, 3.4.11.23, 3.4.13.-, 3.4.13.18
   L-cysteinylglycine + H2O => L-cysteine + Glycine  (cytosol)
   Genes: Flavobacterium_cheniae_DSM_22462__.RAST.CDS.1119 or Flavobacterium_cheniae_DSM_22462__.RAST.CDS.14 or Flavobacterium_cheniae_DSM_22462__.RAST.CDS.2400 or Flavobacterium_cheniae_DSM_22462__.RAST.CDS.2400

Beta-alanine metabolism
1. Aspartate 1-Decarboxylase (ASP1DC), EC 4.1.1.11, 4.1.1.15
   L-aspartate + H+ => beta-alanine + CO2  (cytosol)
   Genes: Flavobacterium_cheniae_DSM_22462__.RAST.CDS.1377

Biotin metabolism
1. biotin-carboxyl-carrier-protein:carbon-dioxide ligase (ADP-forming) (BTNCLi)
   Holocarboxylase (biotin covalent bound to Lys residue of apoC) + ATP + Bicarbonate => ADP + Carboxybiotin-carboxyl-carrier protein + H+ + phosphate  (cytosol)
   Genes: unknown gene and (Flavobacterium_cheniae_DSM_22462__.RAST.CDS.910 or Flavobacterium_cheniae_DSM_22462__.RAST.CDS.1719) and unknown gene and Flavobacterium_cheniae_DSM_22462__.RAST.CDS.1720

Transport, extracellular
1. Benzamide diffusion extracellular to periplasm (BZAMtex)
   Benzamide [extracellular space] <=> Benzamide [periplasm]
2. NADH:flavorubredoxin oxidoreductase, reversible (NHFRBOr), EC 1.7.99.7
   H+ + NADH + 2 Nitric oxide <=> H2O + Nitrous oxide + NAD+  (cytosol)
   Genes: (Flavobacterium_cheniae_DSM_22462__.RAST.CDS.390 or Flavobacterium_cheniae_DSM_22462__.RAST.CDS.363) or Flavobacterium_cheniae_DSM_22462__.RAST.CDS.364

Nucleotide sugar metabolism
1. Glucose-1-Phosphate Thymidylyltransferase (G1PTT), EC 2.7.7.24
   dTTP + D-Glucose 1-phosphate + H+ => dTDP-glucose(2-) + Diphosphate  (cytosol)
   Genes: Flavobacterium_cheniae_DSM_22462__.RAST.CDS.2442 or Flavobacterium_cheniae_DSM_22462__.RAST.CDS.1416 or Flavobacterium_cheniae_DSM_22462__.RAST.CDS.1555
2. DTDPglucose 4, 6-Dehydratase (TDPGDH), EC 4.2.1.46
   dTDP-glucose(2-) => dTDP-4-dehydro-6-deoxy-alpha-D-glucose(2-) + H2O  (cytosol)
   Genes: Flavobacterium_cheniae_DSM_22462__.RAST.CDS.1556

Urea cycle
1. L-Glutamate 5-Semialdehyde Dehydratase (Spontaneous) (G5SADs)
   L-Glutamate 5-semialdehyde => 1-Pyrroline-5-carboxylate + H2O + H+  (cytosol)
2. Spermidine Synthase (SPMS), EC 2.5.1.16
   S-Adenosylmethioninamine + Putrescine => 5-Methylthioadenosine + H+ + Spermidine  (cytosol)
   Genes: Flavobacterium_cheniae_DSM_22462__.RAST.CDS.1288

tRNA Charging
1. glutamyl-tRNA reductase (GLUTRR), EC 1.2.1.70
   L-Glutamyl-tRNA(Glu) + H+ + NADPH => L-Glutamate 1-semialdehyde + NADP+ + tRNA (Glu)  (cytosol)
   Genes: Flavobacterium_cheniae_DSM_22462__.RAST.CDS.1478
2. Glutamyl-tRNA synthetase (GLUTRS), EC 6.1.1.17
   ATP + L-glutamate + tRNA (Glu) => AMP + L-Glutamyl-tRNA(Glu) + Diphosphate  (cytosol)
   Genes: Flavobacterium_cheniae_DSM_22462__.RAST.CDS.1582

Miscellaneous
1. Carboxylic Acid Dissociation (H2CO3D), EC 4.2.1.1
   CO2 + H2O <=> H+ + Bicarbonate  (cytosol)
   Genes: Flavobacterium_cheniae_DSM_22462__.RAST.CDS.738 or Flavobacterium_cheniae_DSM_22462__.RAST.CDS.737 or Flavobacterium_cheniae_DSM_22462__.RAST.CDS.736 or Flavobacterium_cheniae_DSM_22462__.RAST.CDS.368

Benzoate degradation
1. muconate cycloisomerase (MUCCYCI), EC 5.5.1.1
   cis,cis-Muconate + H+ <=> mucolactone  (cytosol)
   Genes: Flavobacterium_cheniae_DSM_22462__.RAST.CDS.228

Nitrogen metabolism
1. Nitrogen:(NAD) oxidoreductase (N2O-forming) (N2OFO), EC 1.7.2.4
   H+ + Nitrous oxide + NADH => H2O + Nitrogen + NAD+  (cytosol)
   Genes: Flavobacterium_cheniae_DSM_22462__.RAST.CDS.374
2. Reduced azurin oxygen oxidoreductase (OAZUROX)
   H2O + Nitric oxide + Oxidized azurin <=> 2 H+ + Nitrite + Reduced azurin  (cytosol)
   Genes: Flavobacterium_cheniae_DSM_22462__.RAST.CDS.358

Glyoxylate and dicarboxylate metabolism
1. Phosphoglycolate Phosphatase (PGLYCP), EC 3.1.3.18
   2-phosphonatoglycolate(3-) + H2O => glycolate + phosphate  (cytosol)
   Genes: Flavobacterium_cheniae_DSM_22462__.RAST.CDS.240

Oxidative phosphorylation
1. Inorganic Diphosphatase (PPA), EC 3.6.1.1
   H2O + Diphosphate => H+ + 2 phosphate  (cytosol)
   Genes: Flavobacterium_cheniae_DSM_22462__.RAST.CDS.2217

Sulfur metabolism
1. Thioredoxin reductase (EC 1.8.1.9) (TRDRr)
   H+ + NADPH + Oxidized thioredoxin <=> NADP+ + Reduced thioredoxin  (cytosol)
   Genes: Flavobacterium_cheniae_DSM_22462__.RAST.CDS.2302 or Flavobacterium_cheniae_DSM_22462__.RAST.CDS.1294